Organism: Paramagnetospirillum magneticum AMB-1. Proteins placed by automatic annotation (unreviewed entries).

Sub-pathway: acetyl-CoA from acetate
Step 1 of 2: acetate kinase (EC 2.7.2.1). Genes: ackA (amb2554, Q2W467)
  acetate + ATP = acetyl phosphate + ADP [RHEA:11352]

Pathway: acetyl-CoA biosynthesis (metabolic intermediate biosynthesis) in Paramagnetospirillum magneticum AMB-1.
